Prephenate biosynthesis in Kribbella sandramycini

Class: Metabolic intermediate biosynthesis. Proteins placed by automatic annotation (unreviewed entries).

Other members. Genes: aroQ (HPO96_06140, A0A7Y4KW67)
